Aliiroseovarius sp. M344
========================

Carbohydrate-active enzymes of this genome, by CAZy family (locus or protein name [GenBank protein]).
Taxonomy ID: 2867010
Lineage: cellular organisms; Bacteria; Pseudomonadati; Pseudomonadota; Alphaproteobacteria; Rhodobacterales; Paracoccaceae; Aliiroseovarius; unclassified Aliiroseovarius
Glycoside Hydrolases (GH) in 21 proteins; GlycosylTransferases (GT) in 30 proteins; Carbohydrate Esterases (CE) in 4 proteins; Carbohydrate-Binding Modules (CBM) in 3 proteins

GH1 (1): K3556_09430 [UWQ13189.1]
GH3 (1): K3556_06285 [UWQ15489.1]
GH4 (1): K3556_15355 [UWQ14261.1]
GH13 (1): K3556_09405 [UWQ13185.1]
GH18+CE4+GT2 (1): K3556_04370 [UWQ15136.1]
GH20 (1): K3556_09545 [UWQ13210.1]
GH23 (4): K3556_08355 [UWQ15861.1]; K3556_06700 [UWQ15559.1]; K3556_01750 [UWQ14643.1]; K3556_10460 [UWQ13374.1]
GH42 (1): K3556_15385 [UWQ14267.1]
GH102 (1): K3556_00380 [UWQ15768.1]
GH103 (5): K3556_13395 [UWQ15934.1]; K3556_06035 [UWQ15445.1]; K3556_01665 [UWQ14627.1]; K3556_04440 [UWQ15150.1]; K3556_13045 [UWQ13844.1]
GH108 (1): K3556_10840 [UWQ13442.1]
GH188 (1): K3556_05640 [UWQ15373.1]
GHnc (2): K3556_00935 [UWQ14493.1]; K3556_12555 [UWQ13752.1]
GT1 (2): K3556_15950 (fragment) [UWQ16073.1]; K3556_15945 (fragment) [UWQ16072.1]
GT2 (6): K3556_01385 [UWQ15778.1]; K3556_15885 [UWQ16060.1]; K3556_03695 [UWQ15011.1]; K3556_15935 [UWQ16070.1]; K3556_13165 [UWQ13864.1]; K3556_04475 [UWQ15157.1]
GT4 (4): K3556_14610 [UWQ14122.1]; K3556_01425 [UWQ14580.1]; K3556_14630 [UWQ14126.1]; K3556_14605 [UWQ14121.1]
GT14 (2): K3556_03900 [UWQ15049.1]; K3556_00555 [UWQ14420.1]
GT19 (1): K3556_08275 (LpxB) [UWQ12976.1]
GT28 (1): K3556_07090 (MurG) [UWQ15631.1]
GT30 (1): K3556_00615 [UWQ14432.1]
GT32 (1): K3556_16155 [UWQ15975.1]
GT51 (3): K3556_09810 [UWQ13256.1]; K3556_14935 (MtgA) [UWQ14184.1]; K3556_13705 [UWQ13965.1]
GT107+GT107 (1): K3556_09935 [UWQ13280.1]
GT119 (2): K3556_03490 (RodA) [UWQ14970.1]; K3556_07085 (FtsW) [UWQ15630.1]
GT122 (1): K3556_14625 [UWQ14125.1]
GTnc (4): K3556_15860 (fragment) [UWQ16055.1]; K3556_11095 [UWQ13486.1]; K3556_16145 [UWQ15973.1]; K3556_16140 [UWQ15972.1]
CE4 (1): K3556_00720 (PuuE) [UWQ14452.1]
CE9 (1): K3556_09490 (NagA) [UWQ13201.1]
CE11 (1): K3556_07140 (LpxC) [UWQ15641.1]
CBM50 (2): K3556_00085 (LysM) [UWQ14333.1]; K3556_06550 [UWQ15533.1]
CBM50+CBM50 (1): K3556_06595 [UWQ15834.1]